L-glutamate biosynthesis via GLT pathway in Hordeum vulgare subsp. vulgare

Class: Amino-acid biosynthesis. Proteins placed by automatic annotation (unreviewed entries).

Sub-pathway: L-glutamate from 2-oxoglutarate and L-glutamine (NAD(+) route)
Step 1 of 1: glutamate synthase (NADH) (EC 1.4.1.14). Genes: LOC123444122 (A0A8I6XND6)
  2 L-glutamate + NAD(+) = L-glutamine + 2-oxoglutarate + NADH + H(+) [RHEA:13753]
